3,8-divinyl-chlorophyllide a biosynthesis I (aerobic, light-dependent)

Organism: Aquilegia coerulea
Source: AcoeruleaCyc enzyme list, placed on PMN pathways by enzyme name (computationally predicted pathway/genome database)

Reactions in order:
1. uroporphyrinogen-III + 4 H+ => coproporphyrinogen III + 4 CO2 (EC 4.1.1.37; UROGENDECARBOX-RXN)
   enzyme: uroporphyrinogen decarboxylase, encoded by Aqcoe2G078500, Aqcoe5G440200
2. coproporphyrinogen III + dioxygen + 2 H+ => protoporphyrinogen IX + 2 CO2 + 2 H2O (EC 1.3.3.3; RXN0-1461)
   enzyme: coproporphyrinogen III oxidase, encoded by Aqcoe1G159500
3. protoporphyrinogen IX + 3 dioxygen => protoporphyrin IX + 3 hydrogen peroxide (EC 1.3.3.4; PROTOPORGENOXI-RXN)
   enzyme: protoporphyrinogen oxidase, encoded by Aqcoe5G367800, Aqcoe5G367900, Aqcoe5G287600, Aqcoe3G194100
4. ATP + protoporphyrin IX + Mg2+ + H2O => 3 H+ + Mg-protoporphyrin + phosphate + ADP (EC 6.6.1.1; RXN1F-20)
   enzyme: magnesium chelatase, encoded by Aqcoe2G030000, Aqcoe2G017000, Aqcoe4G059800
5. S-adenosyl-L-methionine + Mg-protoporphyrin => S-adenosyl-L-homocysteine + magnesium-protoporphyrin IX 13-monomethyl ester (EC 2.1.1.11; RXN-MG-PROTOPORPHYRIN-METHYLESTER-SYN)
   enzyme: S-adenosyl-L-methionine:Mg-protoporphyrin IX methyltransferase, encoded by Aqcoe5G325500
6. magnesium-protoporphyrin IX 13-monomethyl ester + dioxygen + NADPH + H+ => 131-hydroxy-magnesium-protoporphyrin IX 13-monomethyl ester + NADP+ + H2O (EC 1.14.13.81; RXN-5282)
   enzyme: magnesium-protoporphyrin-IX 13-monomethyl ester,NADPH:oxygen monooxygenase, encoded by Aqcoe2G003300, Aqcoe2G074100
7. 131-hydroxy-magnesium-protoporphyrin IX 13-monomethyl ester + NADPH + H+ + dioxygen => 131-oxo-magnesium-protoporphyrin IX 13-monomethyl ester + NADP+ + 2 H2O (EC 1.14.13.81; RXN-5283)
   enzyme: 131-hydroxy-magnesium-protoporphyrin IX 13-monomethyl ester 13-dehydrogenase, encoded by Aqcoe2G003300, Aqcoe2G074100
8. 131-oxo-magnesium-protoporphyrin IX 13-monomethyl ester + dioxygen + NADPH => 3,8-divinyl protochlorophyllide a + NADP+ + 2 H2O (EC 1.14.13.81; RXN-5284)
   enzyme: 131-oxo-magnesium-protoporphyrin IX 13-monomethyl ester dehydrogenase, encoded by Aqcoe2G003300, Aqcoe2G074100
9. 3,8-divinyl protochlorophyllide a + NADPH + H+ + hν => NADP+ + 3,8-divinyl chlorophyllide a (EC 1.3.1.33; RXN-5285)
   enzyme: 3,8-divinyl-protochlorophyllide oxidoreductase, encoded by Aqcoe2G161800

Genes (14): Aqcoe2G078500, Aqcoe5G440200, Aqcoe1G159500, Aqcoe5G367800, Aqcoe5G367900, Aqcoe5G287600, Aqcoe3G194100, Aqcoe2G030000, Aqcoe2G017000, Aqcoe4G059800, Aqcoe5G325500, Aqcoe2G003300, Aqcoe2G074100, Aqcoe2G161800

Identifier: CHLOROPHYLL-SYN
Synonyms: light-dependent aerobic 3,8-divinyl-chlorophyllide a biosynthesis I; light-dependent aerobic chlorophyllide a biosynthesis I
Pathway class: Chlorophyllide a Biosynthesis
Linked pathways: chlorophyllide a -> chlorophyll a biosynthesis I; uroporphyrinogen-III -> tetrapyrrole biosynthesis I (from glutamate)
Evidence in the reference record: computational, experimental
References: PMID 1392602, 7889936, 20127142, 8616232

Summary (from the reference record of this pathway):
General Information: Chlorophyll is a green photosynthetic pigment found in photosynthetic plants, algae, and bacteria. Its name is derived from ancient Greek: chloros = green and phyllon = leaf. Chlorophyll absorbs mostly in the blue and, to a lesser extent, red portions of the electromagnetic spectrum, hence its intense green color. There are several variants of chlorophyll (for example, see chlorophyll cycle for the biosynthesis of chlorophyll b and bacteriochlorophyll a biosynthesis for the biosynthesis of bacteriochlorophyll a). T This pathway describes the formation of chlorophyllide a, an important intermediate in the biosynthesis of all chlorophylls. About This Pathway The biosynthetic pathway of chlorophylls begins with the condensation of eight molecules of 5-aminolevulinate (ALA, originating from L-glutamate) to uroporphyrinogen-III, the first cyclic tetrapyrrole (see tetrapyrrole biosynthesis I (from glutamate)). This compound is then sequentially converted to protoporphyrin IX, which is the branch-point intermediate to hemes and chlorophylls. The incorporation of Mg2+ into protoporphyrin IX occurs at the next step, resulting in the formation of Mg-protoporphyrin (MgP). A methyl transferase subsequently converts MgP into magnesium-protoporphyrin IX 13-monomethyl ester (MgPMME), which is the substrate for a cyclase reaction, involving molecular oxygen. The cyclase forms 3,8-divinyl protochlorophyllide a, an intermediate that contains a fifth ring (ring E), characteristic of all chlorophylls. Finally, a combined action by 3,8-divinyl protochlorophyllide a 8-vinyl-reductase (NADPH) and protochlorophyllide oxidoreductase results in the light-dependent formation of chlorophyllide a. This biosynthetic pathway, which occurs in all aerobic photosynthetic organisms, has been described through genetic analysis of bacterial mutants and in vitro reconstitution of individual reactions [PMID 9442890, 12242396, 14617630].
